A KEGG organism pathway
Organism: Trifolium pratense (red clover) (Eukaryotes > Plants > Eudicots > Pea family)
Projected from a reference pathway through KEGG orthologs, so not all of it need apply to this organism.

[Genes]
123922439: DNA polymerase epsilon subunit 3 [K02326; EC 2.7.7.7]
123894250: ruvB-like protein 1 isoform X1 [K04499; EC 5.6.2.4]
123885783: ubiquitin carboxyl-terminal hydrolase 2-like [K05610; EC 3.4.19.12]
123895688: histone deacetylase 19-like [K06067; EC 3.5.1.98]
123898591: histone deacetylase 6-like isoform X1 [K06067; EC 3.5.1.98]
123907825: histone deacetylase 19-like [K06067; EC 3.5.1.98]
123923576: histone deacetylase 9 [K06067; EC 3.5.1.98]
123924697: histone deacetylase 9 [K06067; EC 3.5.1.98]
123907729: transformation\/transcription domain-associated protein [K08874]
123882873: WD-40 repeat-containing protein MSI4-like [K10752]
123894142: WD-40 repeat-containing protein MSI4-like [K10752]
123913062: WD-40 repeat-containing protein MSI3-like [K10752]
123918759: WD-40 repeat-containing protein MSI1 [K10752]
123889497: histone H2AX-like [K11251]
123890863: histone H2AX-like [K11251]
123890864: histone H2AX [K11251]
123890925: probable histone H2A.5 [K11251]
123896656: probable histone H2A.1 [K11251]
123897363: probable histone H2A.2 [K11251]
123897364: probable histone H2A.2 [K11251]
123897465: probable histone H2A.2 [K11251]
123897525: probable histone H2A.2 [K11251]
123897595: probable histone H2A.2 [K11251]
123897628: probable histone H2A.1 [K11251]
123897671: probable histone H2A.1 [K11251]
123899396: probable histone H2A.3 [K11251]
123899548: probable histone H2A.2 [K11251]
123899634: probable histone H2A.3 [K11251]
123902841: histone H2A variant 1 [K11251]
123906886: probable histone H2A variant 2 [K11251]
123915037: probable histone H2A variant 3 [K11251]
123915669: probable histone H2A variant 3 [K11251]
123921859: probable histone H2A.2 isoform X1 [K11251]
123916993: enhancer of polycomb homolog 2 [K11322]
123884577: SWR1-complex protein 4-like [K11324]
123891084: SWR1-complex protein 4-like isoform X1 [K11324]
123902132: SWR1-complex protein 4-like isoform X1 [K11324]
123916956: ruvB-like 2 [K11338; EC 5.6.2.3]
123916672: protein MRG2-like [K11339]
123919796: protein MRG1 isoform X1 [K11339]
123883346: actin-related protein 4-like isoform X1 [K11340]
123884232: actin-related protein 4-like isoform X1 [K11340]
123907727: transcription initiation factor TFIID subunit 14b-like [K11341]
123917601: transcription initiation factor TFIID subunit 14b [K11341]
123909389: chromatin modification-related protein MEAF6-like [K11344]
123924218: chromatin modification-related protein MEAF6-like isoform X1 [K11344]
123892911: CHD3-type chromatin-remodeling factor PICKLE-like isoform X1 [K11642; EC 5.6.2.-]
123893872: CHD3-type chromatin-remodeling factor PICKLE-like [K11643; EC 5.6.2.-]
123897663: CHD3-type chromatin-remodeling factor PICKLE isoform X1 [K11643; EC 5.6.2.-]
123884625: ATP-dependent helicase BRM-like [K11647; EC 5.6.2.-]
123907182: chromatin structure-remodeling complex protein BSH isoform X1 [K11648]
123899247: SWI\/SNF complex subunit SWI3B isoform X1 [K11649]
123906959: SWI\/SNF complex subunit SWI3C [K11649]
123913141: SWI\/SNF complex subunit SWI3D [K11649]
123918011: SWI\/SNF complex subunit SWI3A isoform X1 [K11649]
123884517: SWI\/SNF complex component SNF12 homolog [K11650]
123884524: SWI\/SNF complex component SNF12 homolog isoform X1 [K11650]
123887314: SWI\/SNF complex component SNF12 homolog [K11650]
123896814: ISWI chromatin-remodeling complex ATPase CHR11 [K11654; EC 5.6.2.-]
123924008: ISWI chromatin-remodeling complex ATPase CHR11-like isoform X1 [K11654; EC 5.6.2.-]
123900124: protein PHOTOPERIOD-INDEPENDENT EARLY FLOWERING 1 isoform X1 [K11661; EC 5.6.2.-]
123884951: actin-related protein 6 [K11662]
123915846: SWR1 complex subunit 6 isoform X1 [K11663]
123917902: SWR1 complex subunit 2-like [K11664]
123917905: SWR1 complex subunit 2-like [K11664]
123892518: chromatin-remodeling ATPase INO80-like isoform X1 [K11665; EC 5.6.2.-]
123902236: chromatin-remodeling ATPase INO80-like [K11665; EC 5.6.2.-]
123907913: chromatin-remodeling complex subunit ies6-like [K11667]
123913757: chromatin-remodeling complex subunit ies6-like [K11667]
123913876: chromatin-remodeling complex subunit ies6-like [K11667]
123895412: uncharacterized protein LOC123895412 [K11671]
123895428: uncharacterized protein LOC123895428 [K11671]
123918239: actin-related protein 5 isoform X1 [K11672]
123902461: actin-related protein 9 [K11673]
123899279: uncharacterized protein LOC123899279 isoform X1 [K22184]
123918837: bromodomain-containing protein DDB_G0270170-like isoform X1 [K22184]
123920562: uncharacterized protein LOC123920562 [K22184]

The pathway described above: ATP-dependent chromatin remodeling - Trifolium pratense (red clover)
KEGG pathway tpra03082
Class: Genetic Information Processing > Chromosome
